CoA synthesis in Streptococcus downei F0415
Subsystem of AGORA2 Streptococcus downei F0415, a genome-scale metabolic model of Streptococcus downei F0415, version 2.01. It holds 8 reactions and 7 genes.

1. acyl-carrier protein synthase (ACPS1), EC 2.7.8.7
   apoprotein + CoA → acyl carrier protein + H+ + adenosine 3,5-bismonophosphate(4-)  (cytosol)
   Genes: Streptococcus_downei_F0415__.RAST.CDS.134

2. 2 dehydropantoate 2 reductase (DPRr), EC 1.1.1.169
   2-Dehydropantoate + H+ + NADPH ⇌ NADP+ + (R)-Pantoate  (cytosol)
   Genes: Streptococcus_downei_F0415__.RAST.CDS.324

3. Pantothenate Kinase (PNTK), EC 2.7.1.33
   ATP + (R)-Pantothenate → D-4-Phosphopantothenate + ADP + H+  (cytosol)
   Genes: Streptococcus_downei_F0415__.RAST.CDS.677

4. Phosphopantothenate-Cysteine Ligase (PPNCL3), EC 6.3.2.-, 6.3.2.5
   D-4-Phosphopantothenate + ATP + L-cysteine → N-((R)-4-Phosphopantothenoyl)-L-cysteine + AMP + H+ + Diphosphate  (cytosol)
   Genes: Streptococcus_downei_F0415__.RAST.CDS.1205

5. Phosphopantothenoylcysteine Decarboxylase (PPCDC), EC 4.1.1.36
   N-((R)-4-Phosphopantothenoyl)-L-cysteine + H+ → CO2 + Pantetheine 4-phosphate  (cytosol)
   Genes: Streptococcus_downei_F0415__.RAST.CDS.1205 and Streptococcus_downei_F0415__.RAST.CDS.1204

6. Phosphopantetheine Adenylyltransferase (Ec 2.7.7.3) (PTPAT)
   ATP + H+ + Pantetheine 4-phosphate → Dephospho-CoA + Diphosphate  (cytosol)
   Genes: Streptococcus_downei_F0415__.RAST.CDS.444

7. Dephospho Coenzyme A Kinase (DPCOAK), EC 2.7.1.24
   ATP + Dephospho-CoA → ADP + CoA + H+  (cytosol)
   Genes: Streptococcus_downei_F0415__.RAST.CDS.2118

8. (R)-4-Phosphopantothenate:L-Cysteine Ligase Ec:6.3.2.5 (r0671)
   D-4-Phosphopantothenate + CTP + L-cysteine → N-((R)-4-Phosphopantothenoyl)-L-cysteine + CMP + H+ + Diphosphate  (cytosol)
   Genes: Streptococcus_downei_F0415__.RAST.CDS.1205

Genes: Streptococcus_downei_F0415__.RAST.CDS.134, Streptococcus_downei_F0415__.RAST.CDS.2118, Streptococcus_downei_F0415__.RAST.CDS.324, Streptococcus_downei_F0415__.RAST.CDS.677, Streptococcus_downei_F0415__.RAST.CDS.1205, Streptococcus_downei_F0415__.RAST.CDS.1204, Streptococcus_downei_F0415__.RAST.CDS.444